Protein lipoylation via exogenous pathway in Lingula anatina

Class: Protein modification. Proteins placed by automatic annotation (unreviewed entries).

Other members. Genes: LOC106175605 (A0A1S3JRV0)
